Organism: Homo sapiens
Modification: phosphorylation
Evidence: text mining, prediction, high-throughput screens or automatic expansion of pathway diagrams; not curated as such by hand; the effect may be indirect

Proteins and sites reported downstream:
- NFKBIA: Ser32 [Sparser; PMID 24586486]

Upstream protein: PNP
Protein name: Purine nucleoside phosphorylase